One subsystem of Gut microbiome atlas model msp_1319, a genome-scale metabolic model of unclassified Christensenellaceae-Catabacteriaceae (metagenomic species pangenome msp_1319): 8 reactions.
The model file names no subsystems; reactions are grouped by the subsystem or pathway that their identifiers have in BiGG, VMH, KEGG or MetaCyc, so a group may be only a fragment of its pathway.

reaction | equation | compartment | EC | gene rule | PMID
2-Acetolactate pyruvate-lyase (carboxylating) | 2 Pyruvate + H+ -> CO2 + ALCTT | cytosol | 2.2.1.6, 4.1.3.18 | - | -
2,3-Dihydroxy-3-methylbutanoate:NADP+ oxidoreductase (isomerizing) | NADPH + H+ + ALCTT -> NADP + 2,3-Dihydroxy-isovalerate | cytosol | 1.1.1.86 | - | -
2,3-Dihydroxy-3-methylbutanoate hydro-lyase | 2,3-Dihydroxy-isovalerate -> H2O + 3-Methyl-2-oxobutanoate | cytosol | 4.2.1.9 | - | -
(R)-Pantoate:NADP+ 2-oxidoreductase | NADPH + H+ + 2-Dehydropantoate -> NADP + Pantoate | cytosol | 1.1.1.169 | - | -
N-[(R)-4'-Phosphopantothenoyl]-L-cysteine carboxy-lyase | H+ + (R)-4'-Phosphopantothenoyl-L-cysteine -> CO2 + Phosphopantetheine | cytosol | 4.1.1.36 | - | -
ATP:pantetheine-4'-phosphate adenylyltransferase | ATP + Phosphopantetheine <-> PPi + Dephospho-CoA | cytosol | 2.7.7.3 | - | -
ATP:dephospho-CoA 3'-phosphotransferase | ATP + Dephospho-CoA -> ADP + CoA | cytosol | 2.7.1.24 | - | -
ATP:pantothenate 4'-phosphotransferase | ATP + PAN -> ADP + 4-phosphopantothenate | cytosol | 2.7.1.33 | - | -

Subsystem: Pantothenate and CoA biosynthesis